Peptidoglycan biosynthesis in Paludibacter jiangxiensis

Class: Cell wall biogenesis. Proteins placed by automatic annotation (unreviewed entries).

Member: D-alanine--D-alanine ligase (EC 6.3.2.4). Genes: ddl (PJIAN_1659, A0A170YUA1)
  2 D-alanine + ATP = D-alanyl-D-alanine + ADP + phosphate + H(+) [RHEA:11224]
Member: UDP-N-acetylmuramate dehydrogenase (EC 1.3.1.98). Genes: murB (PJIAN_2152, A0A170ZEK1)
  UDP-N-acetyl-alpha-D-muramate + NADP(+) = UDP-N-acetyl-3-O-(1-carboxyvinyl)-alpha-D-glucosamine + NADPH + H(+) [RHEA:12248]
Member: glutamate racemase (EC 5.1.1.3). Genes: murI (PJIAN_4609, A0A161LFT3)
  L-glutamate = D-glutamate [RHEA:12813]
Member: UDP-N-acetylmuramoyl-L-alanine--D-glutamate ligase (EC 6.3.2.9). Genes: murD (PJIAN_1315, A0A170YE21)
  UDP-N-acetyl-alpha-D-muramoyl-L-alanine + D-glutamate + ATP = UDP-N-acetyl-alpha-D-muramoyl-L-alanyl-D-glutamate + ADP + phosphate + H(+) [RHEA:16429]
Member: UDP-N-acetylglucosamine 1-carboxyvinyltransferase (EC 2.5.1.7). Genes: murA (PJIAN_2153, A0A161L7C6)
  phosphoenolpyruvate + UDP-N-acetyl-alpha-D-glucosamine = UDP-N-acetyl-3-O-(1-carboxyvinyl)-alpha-D-glucosamine + phosphate [RHEA:18681]
Member: UDP-N-acetylmuramate--L-alanine ligase (EC 6.3.2.8). Genes: murC (PJIAN_1543, A0A170YPB9)
  UDP-N-acetyl-alpha-D-muramate + L-alanine + ATP = UDP-N-acetyl-alpha-D-muramoyl-L-alanine + ADP + phosphate + H(+) [RHEA:23372]
Member: UDP-N-acetylmuramoyl-L-alanyl-D-glutamate--2,6-diaminopimelate ligase (EC 6.3.2.13). Genes: murE (PJIAN_1313, A0A170YDZ2)
  UDP-N-acetyl-alpha-D-muramoyl-L-alanyl-D-glutamate + meso-2,6-diaminopimelate + ATP = UDP-N-acetyl-alpha-D-muramoyl-L-alanyl-gamma-D-glutamyl-meso-2,6-diaminopimelate + ADP + phosphate + H(+) [RHEA:23676]
Member: peptidoglycan glycosyltransferase (EC 2.4.99.28). Genes: mtgA (PJIAN_4430, A0A171AKJ5)
  [GlcNAc-(1->4)-Mur2Ac(oyl-L-Ala-gamma-D-Glu-L-Lys-D-Ala-D-Ala)](n)-di-trans,octa-cis-undecaprenyl diphosphate + beta-D-GlcNAc-(1->4)-Mur2Ac(oyl-L-Ala-gamma-D-Glu-L-Lys-D-Ala-D-Ala)-di-trans,octa-cis-undecaprenyl diphosphate = [GlcNAc-(1->4)-Mur2Ac(oyl-L-Ala-gamma-D-Glu-L-Lys-D-Ala-D-Ala)](n+1)-di-trans,octa-cis-undecaprenyl diphosphate + di-trans,octa-cis-undecaprenyl diphosphate + H(+) [RHEA:23708]
Member: UDP-N-acetylmuramoyl-tripeptide--D-alanyl-D-alanine ligase (EC 6.3.2.10). Genes: murF (PJIAN_1463, A0A161LHY3)
  D-alanyl-D-alanine + UDP-N-acetyl-alpha-D-muramoyl-L-alanyl-gamma-D-glutamyl-meso-2,6-diaminopimelate + ATP = UDP-N-acetyl-alpha-D-muramoyl-L-alanyl-gamma-D-glutamyl-meso-2,6-diaminopimeloyl-D-alanyl-D-alanine + ADP + phosphate + H(+) [RHEA:28374]
Member: phospho-N-acetylmuramoyl-pentapeptide-transferase (EC 2.7.8.13). Genes: mraY (PJIAN_1314, A0A170YE07)
  UDP-N-acetyl-alpha-D-muramoyl-L-alanyl-gamma-D-glutamyl-meso-2,6-diaminopimeloyl-D-alanyl-D-alanine + di-trans,octa-cis-undecaprenyl phosphate = di-trans,octa-cis-undecaprenyl diphospho-N-acetyl-alpha-D-muramoyl-L-alanyl-D-glutamyl-meso-2,6-diaminopimeloyl-D-alanyl-D-alanine + UMP [RHEA:28386]
Member: undecaprenyldiphospho-muramoylpentapeptide beta-N-acetylglucosaminyltransferase (EC 2.4.1.227). Genes: murG (PJIAN_1318, A0A161LCS9)
  di-trans,octa-cis-undecaprenyl diphospho-N-acetyl-alpha-D-muramoyl-L-alanyl-D-glutamyl-meso-2,6-diaminopimeloyl-D-alanyl-D-alanine + UDP-N-acetyl-alpha-D-glucosamine = di-trans,octa-cis-undecaprenyl diphospho-[N-acetyl-alpha-D-glucosaminyl-(1->4)]-N-acetyl-alpha-D-muramoyl-L-alanyl-D-glutamyl-meso-2,6-diaminopimeloyl-D-alanyl-D-alanine + UDP + H(+) [RHEA:31227]
